Organism: Escherichia coli Nissle 1917
Source: ECOL316435-WGSCyc 22.0 (computationally predicted pathway/genome database)

Steps:
1. isopentenyl diphosphate <=> dimethylallyl diphosphate (EC 5.3.3.2)
   enzyme: Isopentenyl-diphosphate delta-isomerase, encoded by GNBM-2961
2. dimethylallyl diphosphate + isopentenyl diphosphate => geranyl diphosphate + diphosphate (EC 2.5.1.1)
   enzyme: Dimethylallyltransferase, encoded by GNBM-1538
3. geranyl diphosphate + isopentenyl diphosphate => (2E,6E)-farnesyl diphosphate + diphosphate (EC 2.5.1.10)
   enzyme: Dimethylallyltransferase, encoded by GNBM-1538

Genes (2): GNBM-2961, GNBM-1538

Pathway name: trans, trans-farnesyl diphosphate biosynthesis

Identifier: PWY-5123
Synonyms: FPP biosynthesis; trans, trans-farnesyl diphosphate biosynthesis
Pathway class: All-Trans-Farnesyl-PP-Biosynthesis
Part of: polyisoprenoid biosynthesis (E. coli)
Evidence: computational
